Carbohydrate-active enzymes of one genome, by CAZy family (locus or protein name [GenBank protein]).
Glycoside Hydrolases (GH) in 49 proteins; GlycosylTransferases (GT) in 45 proteins; Polysaccharide Lyases (PL) in 6 proteins; Carbohydrate Esterases (CE) in 2 proteins; Auxiliary Activitys (AA) in 1 proteins; Carbohydrate-Binding Modules (CBM) in 8 proteins

GH3
  RRP28_17245 (NagZ) [WOK30276.1]
  RRP28_09695 [WOK33892.1]
  RRP28_06680 (BglX) [WOK33368.1]
  RRP28_16605 [WOK34796.1]
  RRP28_10365 [WOK34006.1]
GH5
  RRP28_25785 (fragment) [WOK31727.1]
  RRP28_25790 (fragment) [WOK31728.1]
GH8
  RRP28_05040 (BcsZ) [WOK33093.1]
GH13
  RRP28_15390 (TreS) [WOK29961.1]
  RRP28_14415 [WOK29808.1]
  RRP28_14420 (TreS) [WOK29809.1]
  RRP28_11085 [WOK34125.1]
GH15
  RRP28_11925 [WOK34264.1]
  RRP28_11130 [WOK34134.1]
GH17
  RRP28_20870 [WOK30893.1]
GH18+CBM12
  RRP28_26015 [WOK31766.1]
GH19
  RRP28_25695 [WOK31712.1]
GH23
  RRP28_15885 [WOK30047.1]
  RRP28_21645 [WOK31035.1]
  RRP28_21220 (MltF) [WOK30958.1]
  RRP28_13265 [WOK34759.1]
  RRP28_09050 [WOK33776.1]
GH23+CBM50+CBM50+CBM50
  RRP28_16705 [WOK30180.1]
GH24
  RRP28_26725 [WOK31892.1]
GH25
  RRP28_28875 [WOK35022.1]
GH28
  RRP28_20095 [WOK30769.1]
GH32
  RRP28_04275 [WOK32967.1]
GH33
  RRP28_18760 [WOK30549.1]
GH39
  RRP28_08990 [WOK33764.1]
GH68
  RRP28_28545 [WOK32193.1]
  RRP28_29045 [WOK34983.1]
GH73
  RRP28_18510 (FlgJ) [WOK30505.1]
GH77
  RRP28_11090 (MalQ) [WOK34126.1]
GH102
  RRP28_05025 [WOK33091.1]
GH103
  RRP28_23435 [WOK31336.1]
  RRP28_23470 (MltB) [WOK31343.1]
GH128
  RRP28_10380 [WOK34007.1]
GH186
  RRP28_28210 [WOK32146.1]
  RRP28_17645 [WOK30350.1]
  RRP28_02305 [WOK32632.1]
GHnc
  RRP28_20180 [WOK30778.1]
  RRP28_09825 [WOK33916.1]
  RRP28_09820 [WOK33915.1]
  RRP28_04195 [WOK32960.1]
  RRP28_08715 (MltG) [WOK33719.1]
  RRP28_23465 [WOK31342.1]
GT2
  RRP28_18490 [WOK30502.1]
  RRP28_21890 [WOK31077.1]
  RRP28_14970 (ArnC) [WOK29895.1]
  RRP28_23150 [WOK31294.1]
  RRP28_09280 [WOK33820.1]
  RRP28_02310 (MdoH) [WOK32633.1]
  RRP28_23145 [WOK34876.1]
  RRP28_02630 [WOK32691.1]
  RRP28_11500 [WOK34198.1]
  RRP28_05470 [WOK33160.1]
  RRP28_22355 (Alg8) [WOK34862.1]
GT2+GT2
  RRP28_18660 [WOK30531.1]
GT4
  RRP28_23110 [WOK31289.1]
  RRP28_22695 [WOK31217.1]
  RRP28_08980 [WOK33762.1]
  RRP28_05425 [WOK33151.1]
  RRP28_08995 [WOK33765.1]
  RRP28_09275 [WOK33819.1]
  RRP28_09270 [WOK33818.1]
  RRP28_09265 [WOK33817.1]
  RRP28_03205 [WOK32791.1]
  RRP28_08985 [WOK33763.1]
  RRP28_03170 [WOK32785.1]
GT4+GT4
  RRP28_05455 [WOK33157.1]
GT5
  RRP28_11100 (GlgA) [WOK34128.1]
GT9
  RRP28_03160 (WaaF) [WOK32783.1]
  RRP28_03165 (WaaC) [WOK32784.1]
GT19
  RRP28_20750 (LpxB) [WOK30869.1]
GT28
  RRP28_06135 (MurG) [WOK33271.1]
GT30
  RRP28_03270 (WaaA) [WOK32804.1]
GT35
  RRP28_02290 [WOK32629.1]
GT51
  RRP28_23585 (PbpC) [WOK31361.1]
  RRP28_01185 (MtgA) [WOK32435.1]
  RRP28_04785 (MrcB) [WOK33053.1]
  RRP28_02455 [WOK32661.1]
GT73
  RRP28_14455 [WOK29815.1]
GT83
  RRP28_14985 (ArnT) [WOK29898.1]
GT104
  RRP28_19360 (EarP) [WOK34826.1]
GT119
  RRP28_06130 (FtsW) [WOK34694.1]
  RRP28_23475 (RodA) [WOK34883.1]
GT138
  RRP28_24610 (XopaH) [WOK31533.1]
GTnc
  RRP28_22585 [WOK31198.1]
  RRP28_14165 [WOK34628.1]
  RRP28_11055 [WOK34119.1]
  RRP28_03220 [WOK32794.1]
PL1
  RRP28_07725 [WOK33550.1]
  RRP28_06720 [WOK34700.1]
PL3
  RRP28_21670 [WOK31039.1]
PL5
  RRP28_22385 [WOK31167.1]
PL7
  RRP28_10550 [WOK34036.1]
  RRP28_03100 [WOK32772.1]
CE4
  RRP28_16465 (PuuE) [WOK30140.1]
CE11
  RRP28_06165 (LpxC) [WOK33277.1]
AA10
  RRP28_13865 [WOK34576.1]
CBM48+GH13
  RRP28_14425 (GlgB) [WOK29810.1]
  RRP28_11075 (GlgX) [WOK34123.1]
  RRP28_11095 (TreZ) [WOK34127.1]
CBM50
  RRP28_20665 [WOK30854.1]
  RRP28_00160 [WOK32254.1]
  RRP28_03415 [WOK32829.1]

Together, these records describe Pseudomonas syringae pv. actinidiae Yunnan2.4.